A KEGG organism pathway
Organism: Paraburkholderia terrae (Prokaryotes > Bacteria > Betaproteobacteria > Paraburkholderia)
Genes are placed on KEGG's reference pathway by orthology. The organism may not use every step.

## Reaction sequence 1
Step 1: Pyruvate + Thiamin diphosphate => 2-(alpha-Hydroxyethyl)thiamine diphosphate. Pyruvate + Thiamin diphosphate <=> 2-(alpha-Hydroxyethyl)thiamine diphosphate + CO2 (R00014, EC 1.2.4.1). Catalysed by pyruvate dehydrogenase E1 component: aceE (C2L65_05600), C2L65_10125.
Step 2: 2-(alpha-Hydroxyethyl)thiamine diphosphate + Enzyme N6-(lipoyl)lysine <=> [Dihydrolipoyllysine-residue acetyltransferase] S-acetyldihydrolipoyllysine + Thiamin diphosphate (R03270, EC 1.2.4.1). Catalysed by pyruvate dehydrogenase E1 component: aceE, C2L65_10125.
Step 3: [Dihydrolipoyllysine-residue acetyltransferase] S-acetyldihydrolipoyllysine <=> Acetyl-CoA + Enzyme N6-(dihydrolipoyl)lysine. Acetyl-CoA + Enzyme N6-(dihydrolipoyl)lysine <=> CoA + [Dihydrolipoyllysine-residue acetyltransferase] S-acetyldihydrolipoyllysine (R02569, EC 2.3.1.12). Catalysed by pyruvate dehydrogenase E2 component (dihydrolipoyllysine-residue acetyltransferase): aceF (C2L65_05605), C2L65_26545.
- Alternative to steps 1-3: Pyruvate => Acetyl-CoA. Pyruvate + CoA + NAD+ <=> Acetyl-CoA + CO2 + NADH + H+ (R00209, EC 1.2.1.104). Catalysed by pyruvate dehydrogenase E1 component: aceE, C2L65_10125; dihydrolipoyl dehydrogenase: lpdA (C2L65_05610), lpdA (C2L65_09340), C2L65_23215, lpdA (C2L65_36245); pyruvate dehydrogenase E2 component (dihydrolipoyllysine-residue acetyltransferase): aceF, C2L65_26545.
Step 4: Enzyme N6-(dihydrolipoyl)lysine <=> Enzyme N6-(lipoyl)lysine. Enzyme N6-(dihydrolipoyl)lysine + NAD+ <=> Enzyme N6-(lipoyl)lysine + NADH + H+ (R07618, EC 1.8.1.4). Catalysed by dihydrolipoyl dehydrogenase: lpdA, C2L65_23215.

## Reaction sequence 2
Step 1: Acetyl-CoA <=> Acetyl phosphate. Acetyl-CoA + Orthophosphate <=> CoA + Acetyl phosphate (R00230, EC 2.3.1.8). Catalysed by phosphate acetyltransferase: C2L65_19645.
Step 2: Acetyl phosphate <=> Acetate. ATP + Acetate <=> ADP + Acetyl phosphate (R00315, EC 2.7.2.1). Catalysed by acetate kinase: C2L65_19640.

## Reaction sequence 3
Step 1: Phosphoenolpyruvate + CO2 => Oxaloacetate. Orthophosphate + Oxaloacetate <=> H2O + Phosphoenolpyruvate + CO2 (R00345, EC 4.1.1.31). Catalysed by phosphoenolpyruvate carboxylase: C2L65_11370, C2L65_26285, C2L65_32970.
Step 2: Oxaloacetate <=> (S)-Malate. (S)-Malate + NAD+ <=> Oxaloacetate + NADH + H+ (R00342, EC 1.1.1.37). Catalysed by malate dehydrogenase: C2L65_28695.

## Further reactions
- (S)-Malate <=> Pyruvate + CO2. (S)-Malate + NADP+ <=> Pyruvate + CO2 + NADPH + H+ (R00216, EC 1.1.1.40). Catalysed by malate dehydrogenase (oxaloacetate-decarboxylating)(NADP+): C2L65_13450, C2L65_14880, C2L65_36985.
- Pyruvate <=> Phosphoenolpyruvate. ATP + Pyruvate + H2O <=> AMP + Phosphoenolpyruvate + Orthophosphate (R00199, EC 2.7.9.2). Catalysed by pyruvate, water dikinase: C2L65_06410.
- Phosphoenolpyruvate => Pyruvate. ATP + Pyruvate <=> ADP + Phosphoenolpyruvate (R00200, EC 2.7.1.40). Catalysed by pyruvate kinase: pyk (C2L65_02315).
- Acetyl phosphate => Acetate. Acetyl phosphate + H2O <=> Acetate + Orthophosphate (R00317, EC 3.6.1.7). Catalysed by acylphosphatase: C2L65_16270.
- Acetate <=> Acetyl adenylate. ATP + Acetate <=> Diphosphate + Acetyl adenylate (R00316, EC 6.2.1.1). Catalysed by acetyl-CoA synthetase: C2L65_10135, acs (C2L65_10220), C2L65_20430, acs (C2L65_42195), acs (C2L65_44135).
- Acetyl adenylate <=> Acetyl-CoA. Acetyl adenylate + CoA <=> AMP + Acetyl-CoA (R00236, EC 6.2.1.1). Catalysed by acetyl-CoA synthetase: C2L65_10135, acs, C2L65_20430.
- Acetyl-CoA => Acetoacetyl-CoA. 2 Acetyl-CoA <=> CoA + Acetoacetyl-CoA (R00238, EC 2.3.1.9). Catalysed by acetyl-CoA C-acetyltransferase: C2L65_00980, C2L65_08455, C2L65_08485, C2L65_09265, C2L65_17870, C2L65_35520, C2L65_35600.
- Acetyl-CoA => (S)-Malate. (S)-Malate + CoA <=> Acetyl-CoA + H2O + Glyoxylate (R00472, EC 2.3.3.9). Catalysed by malate synthase: C2L65_06150, C2L65_32245.
- Pyruvate => Acetate. Pyruvate + Ubiquinone + H2O <=> Acetate + Ubiquinol + CO2 (R03145, EC 1.2.5.1). Catalysed by pyruvate dehydrogenase (quinone): C2L65_20925, C2L65_41030, C2L65_43775, C2L65_44465.
- Acetate <=> Acetyl-CoA. Succinyl-CoA + Acetate <=> Acetyl-CoA + Succinate (R10343, EC 2.8.3.18). Catalysed by succinyl-CoA:acetate CoA-transferase: C2L65_20825.
- Acetyl-CoA => Malonyl-CoA. ATP + Acetyl-CoA + HCO3- <=> ADP + Orthophosphate + Malonyl-CoA (R00742, EC 6.4.1.2). Catalysed by acetyl-CoA carboxylase, biotin carboxylase subunit: accC (C2L65_13575), accC (C2L65_32940); acetyl-CoA carboxylase carboxyl transferase subunit alpha: C2L65_06035; acetyl-CoA carboxylase carboxyl transferase subunit beta: C2L65_28595; acetyl-CoA carboxylase biotin carboxyl carrier protein: C2L65_13570, accB (C2L65_32935), C2L65_32955.
- Acetyl-CoA <=> Acetate. Acetyl-CoA + Propanoate <=> Acetate + Propanoyl-CoA (R00928, EC 2.8.3.1). Catalysed by propionate CoA-transferase: C2L65_18250, C2L65_29085, C2L65_31220.
- Acetyl-CoA => alpha-Isopropylmalate. alpha-Isopropylmalate + CoA <=> Acetyl-CoA + 3-Methyl-2-oxobutanoic acid + H2O (R01213, EC 2.3.3.13). Catalysed by 2-isopropylmalate synthase: leuA (C2L65_01505), C2L65_10645.
- (R)-Lactate => Pyruvate. (R)-Lactate + 2 Ferricytochrome c <=> Pyruvate + 2 Ferrocytochrome c + 2 H+ (R00197, EC 1.1.2.4). Catalysed by D-lactate dehydrogenase (cytochrome): C2L65_12985.
- (R)-Lactate <=> Pyruvate. (R)-Lactate + NAD+ <=> Pyruvate + NADH + H+ (R00704, EC 1.1.1.28). Catalysed by D-lactate dehydrogenase: C2L65_12550, C2L65_32710.
- Phosphoenolpyruvate => Pyruvate. Nucleoside triphosphate + Pyruvate <=> NDP + Phosphoenolpyruvate (R02320, EC 2.7.1.40). Catalysed by pyruvate kinase: pyk.
- Oxaloacetate <=> Phosphoenolpyruvate. GTP + Oxaloacetate <=> GDP + Phosphoenolpyruvate + CO2 (R00431, EC 4.1.1.32). Catalysed by phosphoenolpyruvate carboxykinase (GTP): C2L65_00130.
- Oxaloacetate <=> Phosphoenolpyruvate. ITP + Oxaloacetate <=> IDP + Phosphoenolpyruvate + CO2 (R00726, EC 4.1.1.32). Catalysed by phosphoenolpyruvate carboxykinase (GTP): C2L65_00130.
- (S)-Malate <=> Fumarate. (S)-Malate <=> Fumarate + H2O (R01082, EC 4.2.1.2). Catalysed by fumarate hydratase, class I: C2L65_10235; fumarate hydratase, class II: fumC (C2L65_04215).
- (S)-Lactate => Pyruvate. (S)-Lactate + 2 Ferricytochrome c <=> Pyruvate + 2 Ferrocytochrome c + 2 H+ (R00196, EC 1.1.2.3). Catalysed by L-lactate dehydrogenase (cytochrome): lldD (C2L65_18370).
- Ethanol <=> Acetaldehyde. Ethanol + NADP+ <=> Acetaldehyde + NADPH + H+ (R00746, EC 1.1.1.2). Catalysed by alcohol dehydrogenase (NADP+): C2L65_23745; alcohol dehydrogenase (NADP+): C2L65_21265.
- Acetaldehyde <=> Acetyl-CoA. Acetaldehyde + CoA + NAD+ <=> Acetyl-CoA + NADH + H+ (R00228, EC 1.2.1.10). Catalysed by acetaldehyde dehydrogenase: C2L65_38860.
- Acetaldehyde <=> Acetate. Acetaldehyde + NAD+ + H2O <=> Acetate + NADH + H+ (R00710, EC 1.2.1.3). Catalysed by aldehyde dehydrogenase (NAD+): C2L65_02805, C2L65_06625, C2L65_10000, C2L65_11335, C2L65_19500, C2L65_20140, C2L65_20235, C2L65_20560, C2L65_25875, C2L65_32340, C2L65_32430, C2L65_37435.
- Acetaldehyde <=> Acetate. Acetaldehyde + NADP+ + H2O <=> Acetate + NADPH + H+ (R00711, EC 1.2.1.-). Catalysed by aldehyde dehydrogenase: C2L65_00055.
- Ethanol <=> Acetaldehyde. Ethanol + NAD+ <=> Acetaldehyde + NADH + H+ (R00754, EC 1.1.1.1). Catalysed by S-(hydroxymethyl)glutathione dehydrogenase / alcohol dehydrogenase: C2L65_02445; alcohol dehydrogenase, propanol-preferring: C2L65_27660, C2L65_37555.
- (R)-S-Lactoylglutathione => (R)-Lactate. (R)-S-Lactoylglutathione + H2O <=> Glutathione + (R)-Lactate (R01736, EC 3.1.2.6). Catalysed by hydroxyacylglutathione hydrolase: C2L65_00630, gloB (C2L65_04615).
- (R)-Lactaldehyde <=> Methylglyoxal. (R)-Lactaldehyde + NAD+ <=> Methylglyoxal + NADH + H+ (R02527, EC 1.1.1.79). Catalysed by glyoxylate/hydroxypyruvate reductase: C2L65_00920, C2L65_32490.
- Methylglyoxal => Pyruvate. Methylglyoxal + NAD+ + H2O <=> Pyruvate + NADH + H+ (R00203, EC 1.2.1.22). Catalysed by lactaldehyde dehydrogenase / glycolaldehyde dehydrogenase: C2L65_27800.
- (S)-Lactaldehyde => (S)-Lactate. (S)-Lactaldehyde + NAD+ + H2O <=> (S)-Lactate + NADH + H+ (R01446, EC 1.2.1.22). Catalysed by lactaldehyde dehydrogenase / glycolaldehyde dehydrogenase: C2L65_27800.
- (R)-S-Lactoylglutathione <=> Methylglyoxal. (R)-S-Lactoylglutathione <=> Glutathione + Methylglyoxal (R02530, EC 4.4.1.5). Catalysed by lactoylglutathione lyase: gloA (C2L65_02015), C2L65_17745.
- Ethanol <=> Acetaldehyde. Ethanol + 2 Ferricytochrome c <=> 2 Ferrocytochrome c + Acetaldehyde + 2 H+ (R05198, EC 1.1.2.8). Catalysed by alcohol dehydrogenase (cytochrome c): C2L65_29810.

## Other genes on the map
- C2L65_04315: D-glycerate dehydrogenase [K00090; EC 1.1.1.79, 1.1.1.81, 1.1.1.215]
- C2L65_06800: D-glycerate dehydrogenase [K00090; EC 1.1.1.79, 1.1.1.81, 1.1.1.215]
- C2L65_32975: D-glycerate dehydrogenase [K00090; EC 1.1.1.79, 1.1.1.81, 1.1.1.215]

## Compounds on the reference map, across all species
Pyruvate; Acetyl-CoA; Acetate; Oxaloacetate; Succinate; Formate; Thiamin diphosphate; Phosphoenolpyruvate; Malonyl-CoA; Acetaldehyde; Fumarate; (S)-Malate; (S)-Lactate; Acetyl phosphate; (R)-Lactate; Acetoacetyl-CoA; (S)-Lactaldehyde; Ethanol; Methylglyoxal; (R)-Lactaldehyde; (R)-2-Hydroxybutane-1,2,4-tricarboxylate; (R)-2-Ethylmalate; alpha-Isopropylmalate; Acetylenedicarboxylate; (R)-S-Lactoylglutathione; 2-Hydroxyethylenedicarboxylate; 2-(alpha-Hydroxyethyl)thiamine diphosphate; Acetyl adenylate; 2-Propylmalate; Enzyme N6-(lipoyl)lysine; Enzyme N6-(dihydrolipoyl)lysine; [Dihydrolipoyllysine-residue acetyltransferase] S-acetyldihydrolipoyllysine

Name of this pathway: Pyruvate metabolism - Paraburkholderia terrae
KEGG pathway pter00620
Class: Metabolism > Carbohydrate metabolism

## Modules complete in this genome
- Phosphate acetyltransferase-acetate kinase pathway, acetyl-CoA => acetate (M00579)
- CAM (Crassulacean acid metabolism), dark (M00168)
- Pyruvate oxidation, pyruvate => acetyl-CoA (M00307)

## Related pathways
- Glycolysis / Gluconeogenesis; Citrate cycle (TCA cycle); Fatty acid biosynthesis; Alanine, aspartate and glutamate metabolism; Glycine, serine and threonine metabolism; Valine, leucine and isoleucine biosynthesis; Lysine biosynthesis; Glyoxylate and dicarboxylate metabolism; Propanoate metabolism; Butanoate metabolism; Nicotinate and nicotinamide metabolism; Biosynthesis of enediyne antibiotics
